# Butanoate metabolism - Aeromonas media
KEGG pathway amed00650
Organism: Aeromonas media (Prokaryotes > Bacteria > other Gammaproteobacteria > Aeromonas)
Derived from the reference map by orthology, which does not show that the pathway is active here.
Only part of this genome's gene assignments is listed here.
Class: Metabolism > Carbohydrate metabolism

## GABA (gamma-Aminobutyrate) shunt (module M00027, complete in this genome)
1. L-Glutamate => 4-Aminobutanoate. L-Glutamate <=> 4-Aminobutanoate + CO2 (R00261, EC 4.1.1.15). Catalysed by glutamate decarboxylase: B224_0545.
2. 4-Aminobutanoate <=> Succinate semialdehyde. 4-Aminobutanoate + 2-Oxoglutarate <=> Succinate semialdehyde + L-Glutamate (R01648, EC 2.6.1.19). Catalysed by 4-aminobutyrate aminotransferase / (S)-3-amino-2-methylpropionate transaminase / 5-aminovalerate transaminase: B224_3813.
3. Succinate semialdehyde => Succinate. Succinate semialdehyde + NAD+ + H2O <=> Succinate + NADH + H+ (R00713, EC 1.2.1.16). Catalysed by succinate-semialdehyde dehydrogenase / glutarate-semialdehyde dehydrogenase: B224_3811. Alternatively: Succinate semialdehyde + NADP+ + H2O <=> Succinate + NADPH + H+ (R00714, EC 1.2.1.16, 1.2.1.79). Catalysed by succinate-semialdehyde dehydrogenase / glutarate-semialdehyde dehydrogenase: B224_3811.

## Further reactions
  Acetyl-CoA <=> Acetoacetyl-CoA. 2 Acetyl-CoA <=> CoA + Acetoacetyl-CoA (R00238, EC 2.3.1.9). Catalysed by acetyl-CoA C-acetyltransferase: B224_2141.
  (S)-3-Hydroxy-3-methylglutaryl-CoA => Acetoacetate + Acetyl-CoA. (S)-3-Hydroxy-3-methylglutaryl-CoA <=> Acetyl-CoA + Acetoacetate (R01360, EC 4.1.3.4). Catalysed by hydroxymethylglutaryl-CoA lyase: B224_2543.
  Acetoacetate <=> Acetoacetyl-CoA. Succinyl-CoA + Acetoacetate <=> Succinate + Acetoacetyl-CoA (R00410, EC 2.8.3.5). Catalysed by 3-oxoacid CoA-transferase subunit A: B224_2912; 3-oxoacid CoA-transferase subunit B: B224_2911.
  Acetoacetate => Acetoacetyl-CoA. ATP + Acetoacetate + CoA <=> AMP + Diphosphate + Acetoacetyl-CoA (R01357, EC 6.2.1.16). Catalysed by acetoacetyl-CoA synthetase: B224_5674.
  Succinate <=> Fumarate. Quinone + Succinate <=> Hydroquinone + Fumarate (R02164, EC 1.3.5.1). Catalysed by succinate dehydrogenase flavoprotein subunit: B224_2700; succinate dehydrogenase iron-sulfur subunit: B224_2699; succinate dehydrogenase cytochrome b subunit: B224_2703; succinate dehydrogenase membrane anchor subunit: B224_2702; succinate dehydrogenase flavoprotein subunit: B224_0930; succinate dehydrogenase iron-sulfur subunit: B224_0932; succinate dehydrogenase subunit C: B224_0933; succinate dehydrogenase subunit D: B224_0934.
  Pyruvate => Acetyl-CoA. Acetyl-CoA + Formate <=> CoA + Pyruvate (R00212, EC 2.3.1.54). Catalysed by formate C-acetyltransferase: B224_2686.
  Pyruvate => (S)-2-Acetolactate. (S)-2-Acetolactate + CO2 <=> 2 Pyruvate (R00226, EC 2.2.1.6). Catalysed by acetolactate synthase I/III small subunit: B224_4453; acetolactate synthase II small subunit: B224_5207.
  (R)-Acetoin <=> (R,R)-Butane-2,3-diol. (R,R)-Butane-2,3-diol + NAD+ <=> (R)-Acetoin + NADH + H+ (R02946, EC 1.1.1.4). Catalysed by meso-butanediol dehydrogenase / (S,S)-butanediol dehydrogenase / diacetyl reductase: B224_4962.
  Diacetyl => (R)-Acetoin. (R)-Acetoin + NAD+ <=> Diacetyl + NADH + H+ (R02855, EC 1.1.1.303). Catalysed by meso-butanediol dehydrogenase / (S,S)-butanediol dehydrogenase / diacetyl reductase: B224_4962.
  Diacetyl => (S)-Acetoin. Diacetyl + NADH + H+ <=> (S)-Acetoin + NAD+ (R09078, EC 1.1.1.304). Catalysed by meso-butanediol dehydrogenase / (S,S)-butanediol dehydrogenase / diacetyl reductase: B224_4962.
  (S)-Acetoin <=> (S,S)-Butane-2,3-diol. (S,S)-Butane-2,3-diol + NAD+ <=> (S)-Acetoin + NADH + H+ (R03707, EC 1.1.1.76). Catalysed by meso-butanediol dehydrogenase / (S,S)-butanediol dehydrogenase / diacetyl reductase: B224_4962.
  Pyruvate => Acetyl-CoA. 2 Reduced ferredoxin + Acetyl-CoA + CO2 + 2 H+ <=> 2 Oxidized ferredoxin + Pyruvate + CoA (R01196, EC 1.2.7.1). Catalysed by pyruvate-ferredoxin/flavodoxin oxidoreductase: B224_3690.
  Butanal => Butanoyl-CoA. Butanal + CoA + NAD+ <=> Butanoyl-CoA + NADH + H+ (R01172, EC 1.2.1.10). Catalysed by acetaldehyde dehydrogenase / alcohol dehydrogenase: B224_1485.
  Crotonoyl-CoA => Butanoyl-CoA. Butanoyl-CoA + NAD+ <=> Crotonoyl-CoA + NADH + H+ (R01171, EC 1.3.1.44). Catalysed by enoyl-[acyl-carrier protein] reductase / trans-2-enoyl-CoA reductase (NAD+): B224_5288.
  Crotonoyl-CoA <=> (S)-3-Hydroxybutanoyl-CoA. (S)-3-Hydroxybutanoyl-CoA <=> Crotonoyl-CoA + H2O (R03026, EC 4.2.1.17). Catalysed by 3-hydroxyacyl-CoA dehydrogenase / enoyl-CoA hydratase / 3-hydroxybutyryl-CoA epimerase: B224_2161; 3-hydroxyacyl-CoA dehydrogenase / enoyl-CoA hydratase / 3-hydroxybutyryl-CoA epimerase / enoyl-CoA isomerase: B224_5673.
  (S)-3-Hydroxybutanoyl-CoA <=> Acetoacetyl-CoA. (S)-3-Hydroxybutanoyl-CoA + NAD+ <=> Acetoacetyl-CoA + NADH + H+ (R01975, EC 1.1.1.35). Catalysed by 3-hydroxyacyl-CoA dehydrogenase / enoyl-CoA hydratase / 3-hydroxybutyryl-CoA epimerase: B224_2161; 3-hydroxyacyl-CoA dehydrogenase / enoyl-CoA hydratase / 3-hydroxybutyryl-CoA epimerase / enoyl-CoA isomerase: B224_5673.
  (S)-3-Hydroxybutanoyl-CoA <=> (R)-3-Hydroxybutanoyl-CoA (R03276, EC 5.1.2.3). Catalysed by 3-hydroxyacyl-CoA dehydrogenase / enoyl-CoA hydratase / 3-hydroxybutyryl-CoA epimerase: B224_2161; 3-hydroxyacyl-CoA dehydrogenase / enoyl-CoA hydratase / 3-hydroxybutyryl-CoA epimerase / enoyl-CoA isomerase: B224_5673.
  (R)-3-Hydroxybutanoyl-CoA <=> Acetoacetyl-CoA. (R)-3-Hydroxybutanoyl-CoA + NADP+ <=> Acetoacetyl-CoA + NADPH + H+ (R01977, EC 1.1.1.36). Catalysed by acetoacetyl-CoA reductase: B224_1964.
  (R)-3-Hydroxybutanoyl-CoA <=> Poly-beta-hydroxybutyrate. n (R)-3-Hydroxybutanoyl-CoA <=> Poly-beta-hydroxybutyrate + n CoA (R04254, EC 2.3.1.304). Catalysed by poly[(R)-3-hydroxyalkanoate] polymerase subunit PhaC: B224_2078.
  meso-2,3-Butanediol <=> (R)-Acetoin. meso-2,3-Butanediol + NAD+ <=> (R)-Acetoin + NADH + H+ (R10505, EC 1.1.1.-). Catalysed by meso-butanediol dehydrogenase / (S,S)-butanediol dehydrogenase / diacetyl reductase: B224_4962.

## Modules complete in this genome
  GABA (gamma-Aminobutyrate) shunt (M00027)
